NAD biosynthesis in Rhodococcus jostii RHA1

Genome GCF_000014565.1 (Actinomycetota); 7 of 9 orthologous groups present.

- NadB, Aspartate oxidase (COG0029; EC 1.4.3.16): RHA1_RS04985 (WP_011594190.1, 522 aa)
  L-aspartate + O2 = iminosuccinate + H2O2
- NadA, Quinolinate synthase (COG0379; EC 2.5.1.72): RHA1_RS04990 (WP_005247541.1, 345 aa)
  iminosuccinate + dihydroxyacetone phosphate = quinolinate + phosphate + 2 H2O + H(+)
- NadC, Nicotinate-nucleotide pyrophosphorylase (COG0157; EC 2.4.2.19): RHA1_RS04980 (WP_011594189.1, 289 aa)
  nicotinate beta-D-ribonucleotide + CO2 + diphosphate = quinolinate + 5-phospho-alpha-D-ribose 1-diphosphate + 2 H(+)
- PncB, Nicotinate phosphoribosyltransferase (COG1488; EC 6.3.4.21): RHA1_RS06995 (WP_011594454.1, 459 aa)
  5-phospho-alpha-D-ribose 1-diphosphate + nicotinate + ATP + H2O = nicotinate beta-D-ribonucleotide + ADP + phosphate + diphosphate
- NadD, Nicotinate mononucleotide adenylyltransferase (COG1057; EC 2.7.7.18): RHA1_RS06280 (WP_011594364.1, 231 aa)
  nicotinate beta-D-ribonucleotide + ATP + H(+) = deamido-NAD(+) + diphosphate
- NadE, NAD+ synthase (COG0171; EC 6.3.1.5): RHA1_RS31455 (WP_009479629.1, 279 aa)
  deamido-NAD(+) + NH4(+) + ATP = AMP + diphosphate + NAD(+) + H(+)
- PncC, Nicotinamide mononucleotide deamidase (COG1546; EC 3.5.1.42): RHA1_RS26860 (WP_009478768.1, 164 aa), RHA1_RS33010 (WP_011598557.1, 166 aa)
  beta-nicotinamide D-ribonucleotide + H2O = nicotinate beta-D-ribonucleotide + NH4(+)
Not found in this genome: NadR (COG1056), NadR3 (COG3172)
